L-threonine degradation via oxydo-reductase pathway in Crenobacter luteus

Class: Amino-acid degradation. Proteins placed by automatic annotation (unreviewed entries).

Sub-pathway: glycine from L-threonine
Step 1 of 2: L-threonine 3-dehydrogenase (EC 1.1.1.103). Genes: tdh (AVW16_00195, A0A165F625)
  L-threonine + NAD(+) = (2S)-2-amino-3-oxobutanoate + NADH + H(+) [RHEA:13161]
Step 2 of 2: glycine C-acetyltransferase (EC 2.3.1.29). Genes: kbl (AVW16_00190, A0A161S9B5)
  glycine + acetyl-CoA = (2S)-2-amino-3-oxobutanoate + CoA [RHEA:20736]
